Urea degradation in Aspergillus hiratsukae

Class: Nitrogen metabolism. Proteins placed by automatic annotation (unreviewed entries).

Sub-pathway: CO(2) and NH(3) from urea (urease route)
Step 1 of 1: urease (EC 3.5.1.5). Genes: CNMCM5793_005645 (A0A8H6P4B2)
  urea + 2 H2O + H(+) = hydrogencarbonate + 2 NH4(+) [RHEA:20557]
